Thiamine metabolism - Novosphingobium aromaticivorans
KEGG pathway nar00730
Organism: Novosphingobium aromaticivorans (Prokaryotes > Bacteria > Alphaproteobacteria > Novosphingobium)
Derived from the reference map by orthology, which does not show that the pathway is active here.
Class: Metabolism > Metabolism of cofactors and vitamins

## Thiamine biosynthesis, prokaryotes, AIR (+ DXP/tyrosine) => TMP/TPP (module M00127, partly present)
1) Sulfur-carrier protein => Adenylyl-[sulfur-carrier protein]. Reaction R07459. No gene is listed for this step.
2) Adenylyl-[sulfur-carrier protein] => Thiocarboxy-[sulfur-carrier protein]. Reaction R07461. No gene is listed for this step.
3) New starting compound: L-Tyrosine => Iminoglycine. Reaction R10246. No gene is listed for this step.
4) 1-Deoxy-D-xylulose 5-phosphate + Iminoglycine + Thiocarboxy-[sulfur-carrier protein] => 2-[(2R,5Z)-2-Carboxy-4-methylthiazol-5(2H)-ylidene]ethyl phosphate. 1-Deoxy-D-xylulose 5-phosphate + Iminoglycine + Thiocarboxy-[sulfur-carrier protein] <=> 2-[(2R,5Z)-2-Carboxy-4-methylthiazol-5(2H)-ylidene]ethyl phosphate + Sulfur-carrier protein + 2 H2O (R10247, EC 2.8.1.10). Catalysed by thiazole synthase: Saro_3290.
5) 2-[(2R,5Z)-2-Carboxy-4-methylthiazol-5(2H)-ylidene]ethyl phosphate => 2-(2-Carboxy-4-methylthiazol-5-yl)ethyl phosphate. Reaction R09977. No gene is listed for this step.
6) New starting compound: Aminoimidazole ribotide => 4-Amino-2-methyl-5-(phosphooxymethyl)pyrimidine. Aminoimidazole ribotide + S-Adenosyl-L-methionine <=> 4-Amino-2-methyl-5-(phosphooxymethyl)pyrimidine + 5'-Deoxyadenosine + L-Methionine + Formate + CO (R03472, EC 4.1.99.17). Catalysed by phosphomethylpyrimidine synthase: Saro_1824.
7) 4-Amino-2-methyl-5-(phosphooxymethyl)pyrimidine => 4-Amino-5-hydroxymethyl-2-methylpyrimidine diphosphate. ATP + 4-Amino-2-methyl-5-(phosphooxymethyl)pyrimidine <=> ADP + 4-Amino-5-hydroxymethyl-2-methylpyrimidine diphosphate (R04509, EC 2.7.4.7). Catalysed by hydroxymethylpyrimidine/phosphomethylpyrimidine kinase: Saro_0479.
8) 4-Amino-5-hydroxymethyl-2-methylpyrimidine diphosphate + 2-(2-Carboxy-4-methylthiazol-5-yl)ethyl phosphate => Thiamin monophosphate. 4-Amino-5-hydroxymethyl-2-methylpyrimidine diphosphate + 2-(2-Carboxy-4-methylthiazol-5-yl)ethyl phosphate <=> Thiamin monophosphate + Diphosphate + CO2 (R10712, EC 2.5.1.3). Catalysed by thiamine-phosphate pyrophosphorylase: Saro_1962, Saro_0434.
9) Thiamin monophosphate => Thiamin diphosphate. ATP + Thiamin monophosphate <=> ADP + Thiamin diphosphate (R00617, EC 2.7.4.16). Catalysed by thiamine-monophosphate kinase: Saro_1068.

## Thiamine salvage pathway, HMP/HET => TMP (module M00899, partly present)
1) 5-(2-Hydroxyethyl)-4-methylthiazole => 4-Methyl-5-(2-phosphooxyethyl)thiazole. Reaction R04448. No gene is listed for this step.
2) New starting compound: 4-Amino-5-hydroxymethyl-2-methylpyrimidine => 4-Amino-2-methyl-5-(phosphooxymethyl)pyrimidine. ATP + 4-Amino-5-hydroxymethyl-2-methylpyrimidine <=> ADP + 4-Amino-2-methyl-5-(phosphooxymethyl)pyrimidine (R03471, EC 2.7.1.49). Catalysed by hydroxymethylpyrimidine/phosphomethylpyrimidine kinase: Saro_0479.
3) 4-Amino-2-methyl-5-(phosphooxymethyl)pyrimidine => 4-Amino-5-hydroxymethyl-2-methylpyrimidine diphosphate. Reaction R04509 (Saro_0479), as in step 7 of module M00127.
4) 4-Amino-5-hydroxymethyl-2-methylpyrimidine diphosphate + 4-Methyl-5-(2-phosphooxyethyl)thiazole => Thiamin monophosphate. 4-Amino-5-hydroxymethyl-2-methylpyrimidine diphosphate + 4-Methyl-5-(2-phosphooxyethyl)thiazole <=> Diphosphate + Thiamin monophosphate (R03223, EC 2.5.1.3). Catalysed by thiamine-phosphate pyrophosphorylase: Saro_1962, Saro_0434.

## Further reactions
  Thiamin diphosphate => Thiamin triphosphate. Thiamin diphosphate + ADP <=> Thiamin triphosphate + AMP (R11319, EC 2.7.4.3). Catalysed by adenylate kinase: Saro_1270.
  D-Glyceraldehyde 3-phosphate + Pyruvate => 1-Deoxy-D-xylulose 5-phosphate. Pyruvate + D-Glyceraldehyde 3-phosphate <=> 1-Deoxy-D-xylulose 5-phosphate + CO2 (R05636, EC 2.2.1.7). Catalysed by 1-deoxy-D-xylulose-5-phosphate synthase: Saro_0161.
  [Enzyme]-cysteine + L-Cysteine => [Enzyme]-S-sulfanylcysteine. [Enzyme]-cysteine + L-Cysteine <=> [Enzyme]-S-sulfanylcysteine + L-Alanine (R07460, EC 2.8.1.7). Catalysed by cysteine desulfurase: Saro_2797, Saro_2798.
